L-valine biosynthesis in Rhizobium grahamii CCGE 502

Class: Amino-acid biosynthesis. Proteins placed by automatic annotation (unreviewed entries).

Sub-pathway: L-valine from pyruvate
Step 1 of 4: acetolactate synthase (EC 2.2.1.6). Genes: RGCCGE502_32542 (S3H7B8), RGCCGE502_12189 (S3HFM9), ilvH (RGCCGE502_12184, S3HWX8)
  2 pyruvate + H(+) = (2S)-2-acetolactate + CO2 [RHEA:25249]
Step 2 of 4: ketol-acid reductoisomerase (NADP(+)) (EC 1.1.1.86); ketol-acid reductoisomerase [NAD(P)(+)] (EC 1.1.1.383). Genes: ilvC (RGCCGE502_12059, S3HWU2)
  (2R)-2,3-dihydroxy-3-methylbutanoate + NADP(+) = (2S)-2-acetolactate + NADPH + H(+) [RHEA:22068]
  (2R,3R)-2,3-dihydroxy-3-methylpentanoate + NADP(+) = (S)-2-ethyl-2-hydroxy-3-oxobutanoate + NADPH + H(+) [RHEA:13493]
Step 3 of 4: dihydroxy-acid dehydratase (EC 4.2.1.9). Genes: ilvD (RGCCGE502_05619, S3I292), ilvD (RGCCGE502_07616, S3IIX2)
  (2R,3R)-2,3-dihydroxy-3-methylpentanoate = (S)-3-methyl-2-oxopentanoate + H2O [RHEA:27694]
  (2R)-2,3-dihydroxy-3-methylbutanoate = 3-methyl-2-oxobutanoate + H2O [RHEA:24809]
Step 4 of 4: branched-chain-amino-acid transaminase (EC 2.6.1.42). Genes: RGCCGE502_12039 (S3HFJ1)
  L-valine + 2-oxoglutarate = 3-methyl-2-oxobutanoate + L-glutamate [RHEA:24813]
  L-leucine + 2-oxoglutarate = 4-methyl-2-oxopentanoate + L-glutamate [RHEA:18321]
  L-isoleucine + 2-oxoglutarate = (S)-3-methyl-2-oxopentanoate + L-glutamate [RHEA:24801]
